Organism: Natronococcus pandeyae. Proteins placed by automatic annotation (unreviewed entries).

Sub-pathway: chorismate from D-erythrose 4-phosphate and phosphoenolpyruvate
Step 3 of 7: 3-dehydroquinate dehydratase (EC 4.2.1.10). Genes: aroD (CV102_01755, A0A8J8TU13)
  3-dehydroquinate = 3-dehydroshikimate + H2O [RHEA:21096]
Step 4 of 7: shikimate dehydrogenase (NADP(+)) (EC 1.1.1.25). Genes: aroE (CV102_01370, A0A8J8TUC7)
  shikimate + NADP(+) = 3-dehydroshikimate + NADPH + H(+) [RHEA:17737]
Step 5 of 7: shikimate kinase (EC 2.7.1.71). Genes: aroK (CV102_15940, A0A8J8Q1Z2)
  shikimate + ATP = 3-phosphoshikimate + ADP + H(+) [RHEA:13121]
Step 6 of 7: 3-phosphoshikimate 1-carboxyvinyltransferase (EC 2.5.1.19). Genes: aroA (CV102_02685, A0A8J8TU60)
  3-phosphoshikimate + phosphoenolpyruvate = 5-O-(1-carboxyvinyl)-3-phosphoshikimate + phosphate [RHEA:21256]
Step 7 of 7: chorismate synthase (EC 4.2.3.5). Genes: aroC (CV102_02695, A0A8J8TU06)
  5-O-(1-carboxyvinyl)-3-phosphoshikimate = chorismate + phosphate [RHEA:21020]

Pathway: chorismate biosynthesis (metabolic intermediate biosynthesis) in Natronococcus pandeyae.
